A KEGG organism pathway
Organism: Sander vitreus (walleye) (Eukaryotes > Animals > Fishes > other Teleostei)
The steps and any description are KEGG's general ones. This genome's genes are matched to them by orthology.
Only part of this genome's gene assignments is listed here.

## Reaction sequence 1 (genes listed for only part of it)
Step 1: C22970 => C22971. Reaction R13398.
Step 2: C22971 => C22963. C22971 + H2O <=> C22963 + Ethanolamine phosphate (R13399, EC 3.1.-.-). Catalysed by ethanolamine phosphate phosphodiesterase: mppe1 (144526742).
Step 3: C22963 => C22964. C22963 + H2O <=> C22964 + Unsaturated fatty acid (R13394, EC 3.1.1.-). Catalysed by post-GPI attachment to proteins factor 3: pgap3 (144536356).
Step 4: C22964 => C22965. C22964 + Stearoyl-CoA <=> C22965 + CoA (R13396, EC 2.3.1.-). Catalysed by post-GPI attachment to proteins factor 2: 144513993.

## Further reactions
  1-Phosphatidyl-D-myo-inositol => (GlcNAc)1 (Ino-P)1. UDP-N-acetyl-D-glucosamine + 1-Phosphatidyl-D-myo-inositol <=> UDP + G00143 (R05916, EC 2.4.1.198). Catalysed by phosphatidylinositol N-acetylglucosaminyltransferase subunit A: piga (144525369); phosphatidylinositol N-acetylglucosaminyltransferase subunit H: pigh (144533384); phosphatidylinositol N-acetylglucosaminyltransferase subunit C: pigc (144523779); phosphatidylinositol N-acetylglucosaminyltransferase subunit Q: pigq (144530775); phosphatidylinositol N-acetylglucosaminyltransferase subunit P: pigp (144536485).
  (GlcN)1 (Ino(acyl)-P)1 (Man)1 <=> (GlcN)1 (Ino(acyl)-P)1 (Man)2. G00146 + Dolichyl phosphate D-mannose <=> G13128 + Dolichyl phosphate (R12350, EC 2.4.1.-). Catalysed by GPI mannosyltransferase 2: pigv (144519846).
  (GlcN)1 (Ino(acyl)-P)1 (Man)2 <=> (GlcN)1 (Ino(acyl)-P)1 (Man)2 (EtN)1 (P)1. G13128 + Phosphatidylethanolamine <=> G00148 + 1,2-Diacyl-sn-glycerol (R12351, EC 2.7.-.-). Catalysed by GPI ethanolamine phosphate transferase 1: pign (144537343).
  (GlcN)1 (Ino(acyl)-P)1 (Man)2 (EtN)1 (P)1 => (GlcN)1 (Ino(acyl)-P)1 (Man)3 (EtN)1 (P)1. Dolichyl phosphate D-mannose + G00148 <=> Dolichyl phosphate + G00149 (R05922, EC 2.4.1.-). Catalysed by GPI mannosyltransferase 3: pigb (144517323).
  (GlcN)1 (Ino(acyl)-P)1 (Man)3 (EtN)1 (P)1 => (GlcN)1 (Ino(acyl)-P)1 (Man)3 (EtN)2 (P)2. Phosphatidylethanolamine + G00149 <=> 1,2-Diacyl-sn-glycerol + G13044 (R08107, EC 2.7.-.-). Catalysed by GPI ethanolamine phosphate transferase 2/3 subunit F: pigf (144536501).
  (GlcN)1 (Ino(acyl)-P)1 (Man)3 (EtN)2 (P)2 => (GlcN)1 (Ino(acyl)-P)1 (Man)3 (EtN)3 (P)3. Phosphatidylethanolamine + G13044 <=> 1,2-Diacyl-sn-glycerol + G13152 (R12702, EC 2.7.-.-). Catalysed by GPI ethanolamine phosphate transferase 2/3 subunit F: pigf; ethanolamine phosphate transferase 2 subunit G: pigg (144524703).
  (GlcN)1 (Ino(acyl)-P)1 (Man)4 (EtN)1 (P)1 + Phosphatidylethanolamine => (GlcN)1 (Ino(acyl)-P)1 (Man)4 (EtN)2 (P)2. Phosphatidylethanolamine + G00140 <=> 1,2-Diacyl-sn-glycerol + G00141 (R05923, EC 2.7.-.-). Catalysed by GPI ethanolamine phosphate transferase 2/3 subunit F: pigf.
  (GlcN)1 (Ino(acyl)-P)1 (Man)4 (EtN)2 (P)2 + Phosphatidylethanolamine => (GlcN)1 (Ino(acyl)-P)1 (Man)4 (EtN)3 (P)3. Phosphatidylethanolamine + G00141 <=> 1,2-Diacyl-sn-glycerol + G00151 (R05924, EC 2.7.-.-). Catalysed by GPI ethanolamine phosphate transferase 2/3 subunit F: pigf; ethanolamine phosphate transferase 2 subunit G: pigg.
  C22966 => C22967. C22966 + H2O <=> C22967 + Unsaturated fatty acid (R13395, EC 3.1.1.-). Catalysed by post-GPI attachment to proteins factor 3: pgap3.
  (GalNAc)1 (GlcN)1 (Man)3 (EtN)2 (P)2 (protein)1 (Ino-P)1 => (Gal)1 (GalNAc)1 (GlcN)1 (Man)3 (EtN)2 (P)2 (protein)1 (Ino-P)1. UDP-D-galactose + G13350 <=> UDP + G13351 (R13391, EC 2.4.1.62). Catalysed by ganglioside galactosyltransferase: b3galt4 (144520326).

## Other genes on the map
  gpaa1 (144526455): GPI-anchor transamidase subunit GAA1 [K05289]
  pigk (144526768): GPI-anchor transamidase subunit K [K05290]
  pigs (144527980): GPI-anchor transamidase subunit S [K05291]
  pigt (144520749): GPI-anchor transamidase subunit T [K05292]

The pathway described above: Glycosylphosphatidylinositol (GPI)-anchor biosynthesis - Sander vitreus (walleye)
KEGG pathway svit00563
Class: Metabolism > Glycan biosynthesis and metabolism

Cell surface proteins can be attached to the cell membrane via the glycolipid structure called glycosylphosphatidylinositol (GPI) anchor. Hundreds of GPI-anchored proteins have been identified in many eukaryotes ranging from protozoa and fungi to mammals. All protein-linked GPI anchors share a common core structure, characterized by the substructure Man (a1-4) GlcN (a1-6) myo-inositol-1P-lipid. Biosynthesis of GPI anchors proceeds in three stages: (i) preassembly of a GPI precursor in the ER membrane, (ii) attachment of the GPI to the C-terminus of a newly synthesized protein in the lumen of the ER, and (iii) lipid remodeling and/or carbohydrate side-chain modifications in the ER and the Golgi. Defects of GPI anchor biosynthesis gene result in a genetic disorder, paroxysmal nocturnal hemoglobinuria.

## Modules complete in this genome
  GPI-anchor remodeling (M00983)
